GDP-L-fucose biosynthesis via de novo pathway in Diaminobutyricimonas aerilata

Class: Nucleotide-sugar biosynthesis. Proteins placed by automatic annotation (unreviewed entries).

Sub-pathway: GDP-L-fucose from GDP-alpha-D-mannose
Step 2 of 2: GDP-L-fucose synthase (EC 1.1.1.271). Genes: fcl (CLV46_0773, A0A2M9CH32)
  GDP-beta-L-fucose + NADP(+) = GDP-4-dehydro-alpha-D-rhamnose + NADPH + H(+) [RHEA:18885]
